# Pyrimidine metabolism - Mycolicibacterium vaccae
KEGG pathway mvq00240
Organism: Mycolicibacterium vaccae (Prokaryotes > Bacteria > Actinomycetota > Mycolicibacterium)
The steps and any description are KEGG's general ones. This genome's genes are matched to them by orthology.
Class: Metabolism > Nucleotide metabolism

## Pyrimidine deoxyribonucleotide biosynthesis, UDP => dTTP (module M00938, complete in this genome)
Step 1: UDP => dUDP. dUDP + Thioredoxin disulfide + H2O <=> Thioredoxin + UDP (R02018, EC 1.17.4.1). Catalysed by ribonucleoside-diphosphate reductase alpha chain: MYVA_1940; ribonucleoside-diphosphate reductase beta chain: nrdF (MYVA_1959), MYVA_3384.
Step 2: dUDP <=> dUTP. ATP + dUDP <=> ADP + dUTP (R02331, EC 2.7.4.6). Catalysed by nucleoside-diphosphate kinase: ndk (MYVA_3778).
Step 3: dUTP => dUMP. dUTP + H2O <=> dUMP + Diphosphate (R02100, EC 3.6.1.23). Catalysed by dUTP diphosphatase: dut (MYVA_2342).
Step 4: dUMP => dTMP. dUMP + 5,10-Methylenetetrahydrofolate <=> Dihydrofolate + dTMP (R02101, EC 2.1.1.45). Catalysed by thymidylate synthase: thyA (MYVA_2257). Alternatively: 5,10-Methylenetetrahydrofolate + dUMP + NADPH + H+ <=> Tetrahydrofolate + dTMP + NADP+ (R06613, EC 2.1.1.148). Catalysed by thymidylate synthase (FAD): thyX (MYVA_2260).
Step 5: dTMP => dTDP. ATP + dTMP <=> ADP + dTDP (R02094, EC 2.7.4.9). Catalysed by dTMP kinase: MYVA_1493.
Step 6: dTDP <=> dTTP. ATP + dTDP <=> ADP + dTTP (R02093, EC 2.7.4.6). Catalysed by nucleoside-diphosphate kinase: ndk.

## Pyrimidine ribonucleotide biosynthesis, UMP => UDP/UTP,CDP/CTP (module M00052, complete in this genome)
Step 1: UMP <=> UDP. ATP + UMP <=> ADP + UDP (R00158, EC 2.7.4.22). Catalysed by uridylate kinase: pyrH (MYVA_2139).
Step 2: UDP <=> UTP. ATP + UDP <=> ADP + UTP (R00156, EC 2.7.4.6). Catalysed by nucleoside-diphosphate kinase: ndk.
Step 3: UTP => CTP. ATP + UTP + Ammonia <=> ADP + Orthophosphate + CTP (R00571, EC 6.3.4.2). Catalysed by CTP synthase: pyrG (MYVA_2819). Alternatively: ATP + UTP + L-Glutamine + H2O <=> ADP + Orthophosphate + CTP + L-Glutamate (R00573, EC 6.3.4.2). Catalysed by CTP synthase: pyrG.
Step 4: CTP <=> CDP. ATP + CDP <=> ADP + CTP (R00570, EC 2.7.4.6). Catalysed by nucleoside-diphosphate kinase: ndk.

## Deoxyribonucleotide biosynthesis, ADP/GDP/CDP/UDP => dATP/dGTP/dCTP/dUTP (module M00053, complete in this genome)
Step 1: ADP => dADP. dADP + Thioredoxin disulfide + H2O <=> Thioredoxin + ADP (R02017, EC 1.17.4.1). Catalysed by ribonucleoside-diphosphate reductase alpha chain: MYVA_1940; ribonucleoside-diphosphate reductase beta chain: nrdF, MYVA_3384.
Step 2: dADP => dATP. ATP + dADP <=> ADP + dATP (R01137, EC 2.7.4.6). Catalysed by nucleoside-diphosphate kinase: ndk.
Step 3: New starting compound: GDP => dGDP. dGDP + Thioredoxin disulfide + H2O <=> GDP + Thioredoxin (R02019, EC 1.17.4.1). Catalysed by ribonucleoside-diphosphate reductase alpha chain: MYVA_1940; ribonucleoside-diphosphate reductase beta chain: nrdF, MYVA_3384.
Step 4: dGDP => dGTP. ATP + dGDP <=> ADP + dGTP (R01857, EC 2.7.4.6). Catalysed by nucleoside-diphosphate kinase: ndk.
Step 5: New starting compound: CDP => dCDP. dCDP + Thioredoxin disulfide + H2O <=> Thioredoxin + CDP (R02024, EC 1.17.4.1). Catalysed by ribonucleoside-diphosphate reductase alpha chain: MYVA_1940; ribonucleoside-diphosphate reductase beta chain: nrdF, MYVA_3384.
Step 6: dCDP <=> dCTP. ATP + dCDP <=> ADP + dCTP (R02326, EC 2.7.4.6). Catalysed by nucleoside-diphosphate kinase: ndk.
Step 7: New starting compound: UDP => dUDP. Reaction R02018 (MYVA_1940, nrdF, MYVA_3384), as in step 1 of module M00938.
Step 8: dUDP <=> dUTP. Reaction R02331 (ndk), as in step 2 of module M00938.

## De novo pyrimidine biosynthesis, glutamine (+ PRPP) => UMP (module M00051, partly present)
Step 1: L-Glutamine => Carbamoyl phosphate. 2 ATP + L-Glutamine + HCO3- + H2O <=> 2 ADP + Orthophosphate + L-Glutamate + Carbamoyl phosphate (R00575, EC 6.3.5.5). Catalysed by carbamoyl-phosphate synthase large subunit: carB (MYVA_2566); carbamoyl-phosphate synthase small subunit: carA (MYVA_2565).
Step 2: Carbamoyl phosphate => N-Carbamoyl-L-aspartate. Carbamoyl phosphate + L-Aspartate <=> Orthophosphate + N-Carbamoyl-L-aspartate (R01397, EC 2.1.3.2). Catalysed by aspartate carbamoyltransferase catalytic subunit: pyrB (MYVA_2562).
Step 3: N-Carbamoyl-L-aspartate <=> (S)-Dihydroorotate. (S)-Dihydroorotate + H2O <=> N-Carbamoyl-L-aspartate (R01993, EC 3.5.2.3). Catalysed by dihydroorotase: MYVA_1594, pyrC (MYVA_2563).
Step 4: (S)-Dihydroorotate <=> Orotate. (S)-Dihydroorotate + Quinone <=> Orotate + Hydroquinone (R01868, EC 1.3.5.2). Catalysed by dihydroorotate dehydrogenase: pyrD (MYVA_3411).
Step 5: Orotate + 5-Phospho-alpha-D-ribose 1-diphosphate <=> Orotidine 5'-phosphate. Orotidine 5'-phosphate + Diphosphate <=> Orotate + 5-Phospho-alpha-D-ribose 1-diphosphate (R01870, EC 2.4.2.10). Catalysed by orotate phosphoribosyltransferase: MYVA_5656.
Step 6: Orotidine 5'-phosphate => UMP. Orotidine 5'-phosphate <=> UMP + CO2 (R00965, EC 4.1.1.23). Catalysed by orotidine-5'-phosphate decarboxylase: pyrF (MYVA_2567).

## Further reactions
  3-Ureidopropionate => beta-Alanine. 3-Ureidopropionate + H2O <=> beta-Alanine + CO2 + Ammonia (R00905, EC 3.5.1.6). Catalysed by beta-ureidopropionase / N-carbamoyl-L-amino-acid hydrolase: MYVA_3904.
  (R)-3-Ureidoisobutyrate => (R)-3-Amino-2-methylpropanoate. (R)-3-Ureidoisobutyrate + H2O <=> (R)-3-Amino-2-methylpropanoate + CO2 + Ammonia (R04666, EC 3.5.1.6). Catalysed by beta-ureidopropionase / N-carbamoyl-L-amino-acid hydrolase: MYVA_3904.
  Uracil => UMP. UMP + Diphosphate <=> Uracil + 5-Phospho-alpha-D-ribose 1-diphosphate (R00966, EC 2.4.2.9). Catalysed by uracil phosphoribosyltransferase: upp2 (MYVA_3100), upp1 (MYVA_1354); pyrimidine operon attenuation protein / uracil phosphoribosyltransferase: MYVA_2561.
  UMP => Uridine. UMP + H2O <=> Uridine + Orthophosphate (R00963, EC 3.1.3.5). Catalysed by 5'-nucleotidase: MYVA_2096; 5'/3'-nucleotidase: surE (MYVA_5889).
  dUMP => dUDP. ATP + dUMP <=> ADP + dUDP (R02098, EC 2.7.4.9). Catalysed by dTMP kinase: MYVA_1493.
  dUMP => Deoxyuridine. dUMP + H2O <=> Deoxyuridine + Orthophosphate (R02102, EC 3.1.3.5). Catalysed by 5'-nucleotidase: MYVA_2096; 5'/3'-nucleotidase: surE.
  Deoxyuridine <=> Uracil. Deoxyuridine + Orthophosphate <=> Uracil + 2-Deoxy-D-ribose 1-phosphate (R02484, EC 2.4.2.4). Catalysed by thymidine phosphorylase: deoA (MYVA_1348).
  dTMP => Thymidine. dTMP + H2O <=> Thymidine + Orthophosphate (R01569, EC 3.1.3.5). Catalysed by 5'-nucleotidase: MYVA_2096; 5'/3'-nucleotidase: surE.
  Thymidine <=> Thymine + 2-Deoxy-D-ribose 1-phosphate. Thymidine + Orthophosphate <=> Thymine + 2-Deoxy-D-ribose 1-phosphate (R01570, EC 2.4.2.4). Catalysed by thymidine phosphorylase: deoA.
  dTTP => dTMP. dTTP + H2O <=> dTMP + Diphosphate (R11323, EC 3.6.1.9, 3.6.1.-). Catalysed by nucleoside triphosphate diphosphatase: MYVA_4602; nucleoside triphosphate pyrophosphatase: maf (MYVA_1434).
  UTP => UMP. UTP + H2O <=> UMP + Diphosphate (R00662, EC 3.6.1.9, 3.6.1.-). Catalysed by nucleoside triphosphate diphosphatase: MYVA_4602; nucleoside triphosphate pyrophosphatase: maf.
  CTP => CMP. CTP + H2O <=> CMP + Diphosphate (R00515, EC 3.6.1.9, 3.6.1.-). Catalysed by nucleoside triphosphate diphosphatase: MYVA_4602; nucleoside triphosphate pyrophosphatase: maf.
  Cytosine => Uracil. Cytosine + H2O <=> Uracil + Ammonia (R00974, EC 3.5.4.1). Catalysed by cytosine/creatinine deaminase: MYVA_3854.
  CMP => Cytidine. CMP + H2O <=> Cytidine + Orthophosphate (R00511, EC 3.1.3.5). Catalysed by 5'-nucleotidase: MYVA_2096; 5'/3'-nucleotidase: surE.
  CMP <=> CDP. ATP + CMP <=> ADP + CDP (R00512, EC 2.7.4.25). Catalysed by CMP/dCMP kinase: cmk (MYVA_2829).
  dCMP => Deoxycytidine. dCMP + H2O <=> Deoxycytidine + Orthophosphate (R01664, EC 3.1.3.5). Catalysed by 5'-nucleotidase: MYVA_2096; 5'/3'-nucleotidase: surE.
  dCMP <=> dCDP. ATP + dCMP <=> ADP + dCDP (R01665, EC 2.7.4.25). Catalysed by CMP/dCMP kinase: cmk.
  2'-Deoxy-5-hydroxymethylcytidine-5'-diphosphate => 2'-Deoxy-5-hydroxymethylcytidine-5'-triphosphate. 2'-Deoxy-5-hydroxymethylcytidine-5'-diphosphate + ATP <=> 2'-Deoxy-5-hydroxymethylcytidine-5'-triphosphate + ADP (R00139, EC 2.7.4.6). Catalysed by nucleoside-diphosphate kinase: ndk.
  Deoxycytidine => Deoxyuridine. Deoxycytidine + H2O <=> Deoxyuridine + Ammonia (R02485, EC 3.5.4.5). Catalysed by cytidine deaminase: MYVA_1347.
  dCTP => dUTP. dCTP + H2O <=> dUTP + Ammonia (R02325, EC 3.5.4.13). Catalysed by dCTP deaminase: dcd (MYVA_0451).
  Cytidine => Uridine. Cytidine + H2O <=> Uridine + Ammonia (R01878, EC 3.5.4.5). Catalysed by cytidine deaminase: MYVA_1347.
  5-Methylcytosine => Thymine. 5-Methylcytosine + H2O <=> Thymine + Ammonia (R01411, EC 3.5.4.1). Catalysed by cytosine/creatinine deaminase: MYVA_3854.
  3'-UMP => Uridine. 3'-UMP + H2O <=> Uridine + Orthophosphate (R01877, EC 3.1.3.6). Catalysed by 5'/3'-nucleotidase: surE.
  3'-CMP => Cytidine. 3'-CMP + H2O <=> Cytidine + Orthophosphate (R02370, EC 3.1.3.6). Catalysed by 5'/3'-nucleotidase: surE.

## Modules complete in this genome
  Pyrimidine ribonucleotide biosynthesis, UMP => UDP/UTP,CDP/CTP (M00052)
  Deoxyribonucleotide biosynthesis, ADP/GDP/CDP/UDP => dATP/dGTP/dCTP/dUTP (M00053)
  Pyrimidine deoxyribonucleotide biosynthesis, UDP => dTTP (M00938)
